A KEGG organism pathway
Organism: Bradyrhizobium oligotrophicum (Prokaryotes > Bacteria > Alphaproteobacteria > Bradyrhizobium)
Genes are placed on KEGG's reference pathway by orthology. The organism may not use every step.

## Reaction sequence 1 (genes listed for only part of it)
Step 1: Catechol => cis,cis-Muconate. Catechol + Oxygen <=> cis,cis-Muconate (R00817, EC 1.13.11.1). Catalysed by catechol 1,2-dioxygenase: S58_71050.
Step 2: cis,cis-Muconate <=> (S)-5-Oxo-2,5-dihydrofuran-2-acetate. Reaction R06989. No gene is listed for this step.
Step 3: (S)-5-Oxo-2,5-dihydrofuran-2-acetate <=> 2-Oxo-2,3-dihydrofuran-5-acetate. Reaction R06990. No gene is listed for this step.
Step 4: 2-Oxo-2,3-dihydrofuran-5-acetate => 3-Oxoadipate. 2-Oxo-2,3-dihydrofuran-5-acetate + H2O <=> 3-Oxoadipate (R02991, EC 3.1.1.24). Catalysed by 3-oxoadipate enol-lactonase: S58_47540, S58_48370.

## Further reactions
- Cyclohexane-1-carboxylate => trans-4-Hydroxycyclohexanecarboxylate. Cyclohexane-1-carboxylate + 2 Reduced ferredoxin + Oxygen + 2 H+ <=> trans-4-Hydroxycyclohexanecarboxylate + 2 Oxidized ferredoxin + H2O (R13327, EC 1.14.15.40). Catalysed by 3-phenylpropionate/trans-cinnamate dioxygenase ferredoxin reductase component: S58_51210; ferredoxin, 2Fe-2S: S58_06530, S58_10680, S58_22960, S58_26040.
- Catechol => 2-Hydroxymuconate semialdehyde. Catechol + Oxygen <=> 2-Hydroxymuconate semialdehyde (R00816, EC 1.13.11.2). Catalysed by catechol 2,3-dioxygenase: S58_40430.
- 2-Hydroxy-2,4-pentadienoate => 4-Hydroxy-2-oxopentanoate. 2-Hydroxy-2,4-pentadienoate + H2O <=> 4-Hydroxy-2-oxopentanoate (R02601, EC 4.2.1.80). Catalysed by 2-keto-4-pentenoate hydratase: S58_26430.
- 2-Hydroxymuconate <=> gamma-Oxalocrotonate (R03966, EC 5.3.2.6). Catalysed by 4-oxalocrotonate tautomerase: S58_17450, S58_31320, S58_62100.
- Benzene-1,2,4-triol => 3-Hydroxy-cis,cis-muconate. Benzene-1,2,4-triol + Oxygen <=> 3-Hydroxy-cis,cis-muconate (R04061, EC 1.13.11.37). Catalysed by hydroxyquinol 1,2-dioxygenase: S58_16190, S58_51450.
- 2-Maleylacetate => 3-Oxoadipate. 3-Oxoadipate + NAD+ <=> 2-Maleylacetate + NADH + H+ (R02988, EC 1.3.1.32). Catalysed by maleylacetate reductase: S58_16210.
- 3-Oxoadipyl-CoA => Succinyl-CoA + Acetyl-CoA. Succinyl-CoA + Acetyl-CoA <=> CoA + 3-Oxoadipyl-CoA (R00829, EC 2.3.1.16, 2.3.1.174). Catalysed by acetyl-CoA acyltransferase: S58_66460, S58_66950; 3-oxoadipyl-CoA thiolase: S58_71060.
- 2-Maleylacetate => 3-Oxoadipate. 3-Oxoadipate + NADP+ <=> 2-Maleylacetate + NADPH + H+ (R02989, EC 1.3.1.32). Catalysed by maleylacetate reductase: S58_16210.
- 3-Carboxy-cis,cis-muconate => 2-Carboxy-2,5-dihydro-5-oxofuran-2-acetate. 2-Carboxy-2,5-dihydro-5-oxofuran-2-acetate <=> 3-Carboxy-cis,cis-muconate (R03307, EC 5.5.1.2). Catalysed by 3-carboxy-cis,cis-muconate cycloisomerase: S58_55790.
- 2-Carboxy-2,5-dihydro-5-oxofuran-2-acetate <=> 2-Oxo-2,3-dihydrofuran-5-acetate. 2-Carboxy-2,5-dihydro-5-oxofuran-2-acetate <=> 2-Oxo-2,3-dihydrofuran-5-acetate + CO2 (R03470, EC 4.1.1.44). Catalysed by 4-carboxymuconolactone decarboxylase: S58_06270, S58_07540, S58_48360, S58_60480.
- 3,4-Dihydroxybenzoate => 4-Carboxy-2-hydroxymuconate semialdehyde. 3,4-Dihydroxybenzoate + Oxygen <=> 4-Carboxy-2-hydroxymuconate semialdehyde (R01632, EC 1.13.11.8). Catalysed by protocatechuate 4,5-dioxygenase, alpha chain: S58_52230, S58_52580; protocatechuate 4,5-dioxygenase, beta chain: S58_52220, S58_52570.
- Parapyruvate => Pyruvate. Parapyruvate <=> 2 Pyruvate (R00008, EC 4.1.3.17). Catalysed by 4-hydroxy-4-methyl-2-oxoglutarate aldolase: S58_52610.
- 4-Hydroxybenzoate <=> 3,4-Dihydroxybenzoate. 4-Hydroxybenzoate + Oxygen + NADPH + H+ <=> 3,4-Dihydroxybenzoate + NADP+ + H2O (R01298, EC 1.14.13.2). Catalysed by p-hydroxybenzoate 3-monooxygenase: S58_52470.
- 4-Hydroxybenzoate => 4-Hydroxybenzoyl-CoA. ATP + 4-Hydroxybenzoate + CoA <=> AMP + Diphosphate + 4-Hydroxybenzoyl-CoA (R01300, EC 6.2.1.27). Catalysed by 4-hydroxybenzoate-CoA ligase: S58_06690.
- 4-Hydroxybenzoyl-CoA => 4-Hydroxybenzoate. 4-Hydroxybenzoyl-CoA + H2O <=> 4-Hydroxybenzoate + CoA (R01301, EC 3.1.2.23). Catalysed by 4-hydroxybenzoyl-CoA thioesterase: S58_66640.
- Benzoyl-CoA => 2,3-Epoxy-2,3-dihydrobenzoyl-CoA. Benzoyl-CoA + NADPH + H+ + Oxygen <=> 2,3-Epoxy-2,3-dihydrobenzoyl-CoA + NADP+ + H2O (R09555, EC 1.14.13.208). Catalysed by benzoyl-CoA 2,3-epoxidase subunit B: S58_06720.
- 2,3-Epoxy-2,3-dihydrobenzoyl-CoA => 3,4-Didehydroadipyl-CoA semialdehyde. 2,3-Epoxy-2,3-dihydrobenzoyl-CoA + 2 H2O <=> 3,4-Didehydroadipyl-CoA semialdehyde + Formate (R09556, EC 4.1.2.44). Catalysed by benzoyl-CoA-dihydrodiol lyase: S58_06710.
- Pimeloyl-CoA => 6-Carboxyhex-2-enoyl-CoA. Pimeloyl-CoA + NAD+ <=> 6-Carboxyhex-2-enoyl-CoA + NADH + H+ (R05311, EC 1.3.1.62). Catalysed by pimeloyl-CoA dehydrogenase large subunit: S58_66450; pimeloyl-CoA dehydrogenase small subunit: S58_66440.
- 3-Hydroxypimeloyl-CoA => 3-Oxopimeloyl-CoA. 3-Hydroxypimeloyl-CoA + NAD+ <=> 3-Oxopimeloyl-CoA + NADH + H+ (R05305, EC 1.1.1.35). Catalysed by 3-hydroxyacyl-CoA dehydrogenase / enoyl-CoA hydratase / 3-hydroxybutyryl-CoA epimerase: S58_07300, S58_21280; 3-hydroxyacyl-CoA dehydrogenase: S58_66480.
- 3-Oxopimeloyl-CoA => Glutaryl-CoA. 3-Oxopimeloyl-CoA + CoA <=> Glutaryl-CoA + Acetyl-CoA (R05586, EC 2.3.1.16). Catalysed by acetyl-CoA acyltransferase: S58_66460, S58_66950.
- Glutaryl-CoA => Crotonoyl-CoA. Glutaryl-CoA + Electron-transferring flavoprotein <=> Crotonoyl-CoA + Reduced electron-transferring flavoprotein + CO2 (R02488, EC 1.3.8.6). Catalysed by glutaryl-CoA dehydrogenase: S58_53920.
- Crotonoyl-CoA => (S)-3-Hydroxybutanoyl-CoA. (S)-3-Hydroxybutanoyl-CoA <=> Crotonoyl-CoA + H2O (R03026, EC 4.2.1.17). Catalysed by enoyl-CoA hydratase: S58_49540; 3-hydroxyacyl-CoA dehydrogenase / enoyl-CoA hydratase / 3-hydroxybutyryl-CoA epimerase: S58_07300, S58_21280.
- (S)-3-Hydroxybutanoyl-CoA => Acetoacetyl-CoA. (S)-3-Hydroxybutanoyl-CoA + NADP+ <=> Acetoacetyl-CoA + NADPH + H+ (R01976, EC 1.1.1.157). Catalysed by 3-hydroxybutyryl-CoA dehydrogenase: S58_11220, S58_40510, S58_52820.
- Acetoacetyl-CoA => Acetyl-CoA. 2 Acetyl-CoA <=> CoA + Acetoacetyl-CoA (R00238, EC 2.3.1.16, 2.3.1.9). Catalysed by acetyl-CoA C-acetyltransferase: S58_66460, S58_66950, S58_07290, S58_14510, S58_21270, S58_21440, S58_30630, S58_44980, S58_50490, S58_52100, S58_70810.
- 4-Methoxybenzoate => 4-Hydroxybenzoate. 4-Methoxybenzoate + Reduced acceptor + Oxygen <=> 4-Hydroxybenzoate + Formaldehyde + Acceptor + H2O (R01306, EC 1.14.99.15). Catalysed by 4-methoxybenzoate monooxygenase (O-demethylating): S58_06520.
- Benzoate => Benzoyl-CoA. ATP + Benzoate + CoA <=> AMP + Diphosphate + Benzoyl-CoA (R01422, EC 6.2.1.25). Catalysed by 4-hydroxybenzoate-CoA ligase: S58_06690.
- 2-Hydroxy-2-hydropyrone-4,6-dicarboxylate => 2-Pyrone-4,6-dicarboxylate. 2-Hydroxy-2-hydropyrone-4,6-dicarboxylate + NAD+ <=> 2-Pyrone-4,6-dicarboxylate + NADH + H+ (R04278, EC 1.1.1.312). Catalysed by 2-hydroxy-4-carboxymuconate semialdehyde hemiacetal dehydrogenase: S58_52560.
- 2-Pyrone-4,6-dicarboxylate => (1E)-4-Oxobut-1-ene-1,2,4-tricarboxylate. 2-Pyrone-4,6-dicarboxylate + H2O <=> (1E)-4-Oxobut-1-ene-1,2,4-tricarboxylate (R04277, EC 3.1.1.57). Catalysed by 2-pyrone-4,6-dicarboxylate lactonase: S58_48340, S58_52120, S58_52590.
- (1E)-4-Oxobut-1-ene-1,2,4-tricarboxylate => 4-Carboxy-4-hydroxy-2-oxoadipate. 4-Carboxy-4-hydroxy-2-oxoadipate <=> (1E)-4-Oxobut-1-ene-1,2,4-tricarboxylate + H2O (R04478, EC 4.2.1.83). Catalysed by 4-oxalmesaconate hydratase: S58_52620.
- 4-Carboxy-4-hydroxy-2-oxoadipate <=> Oxaloacetate + Pyruvate (R00350, EC 4.1.3.17). Catalysed by 4-hydroxy-4-methyl-2-oxoglutarate aldolase: S58_52610.
- 2-Hydroxy-2-hydropyrone-4,6-dicarboxylate => 2-Pyrone-4,6-dicarboxylate. 2-Hydroxy-2-hydropyrone-4,6-dicarboxylate + NADP+ <=> 2-Pyrone-4,6-dicarboxylate + NADPH + H+ (R04279, EC 1.1.1.312). Catalysed by 2-hydroxy-4-carboxymuconate semialdehyde hemiacetal dehydrogenase: S58_52560.
- 3-Sulfocatechol => 2-Hydroxymuconate. 3-Sulfocatechol + Oxygen + H2O <=> 2-Hydroxymuconate + Sulfite (R07795, EC 1.13.11.2). Catalysed by catechol 2,3-dioxygenase: S58_40430.

## Compounds on the reference map, across all species
Pyruvate; Acetyl-CoA; Oxaloacetate; Acetaldehyde; Catechol; Succinyl-CoA; Phenol; 4-Hydroxybenzoate; Benzoate; 2,3-Dihydroxybenzoate; 3,4-Dihydroxybenzoate; Acetoacetyl-CoA; Benzoyl-CoA; Glutaryl-CoA; Hydroquinone; 3-Hydroxybenzoate; 2-Hydroxy-2,4-pentadienoate; 2,5-Dihydroxybenzoate; 2-Hydroxymuconate semialdehyde; 3-Oxoadipate; Crotonoyl-CoA; Pimeloyl-CoA; (S)-3-Hydroxybutanoyl-CoA; 3-Carboxy-cis,cis-muconate; 2-Carboxy-2,5-dihydro-5-oxofuran-2-acetate; Benzene; Resorcinol; 2-Maleylacetate; 3-Oxoadipyl-CoA; Glutaconyl-1-CoA; cis,cis-Muconate; 2-Hydroxymuconate; 4-Methoxybenzoate; Benzene-1,2,4-triol; 4-Hydroxybenzoyl-CoA; gamma-Oxalocrotonate; 2-Oxo-2,3-dihydrofuran-5-acetate; 4-Hydroxy-2-oxopentanoate; 2-Pyrone-4,6-dicarboxylate; 3-Hydroxy-cis,cis-muconate; 4-Oxocyclohexanecarboxylate; cis-1,2-Dihydrobenzene-1,2-diol; 4-Carboxy-4-hydroxy-2-oxoadipate; (1E,3E)-4-Hydroxybuta-1,3-diene-1,2,4-tricarboxylate; trans-4-Hydroxycyclohexanecarboxylate; (1E)-4-Oxobut-1-ene-1,2,4-tricarboxylate; 3-Carboxy-2-hydroxymuconate semialdehyde; 4-Carboxy-2-hydroxymuconate semialdehyde; 3-Carboxy-2,5-dihydro-5-oxofuran-2-acetate; 2-Hydroxy-2-hydropyrone-4,6-dicarboxylate; Parapyruvate; 4-Methylene-2-oxoglutarate; (1R,6S)-1,6-Dihydroxycyclohexa-2,4-diene-1-carboxylate; Cyclohexa-1,5-diene-1-carbonyl-CoA; 2-Aminobenzenesulfonate; 3-Sulfocatechol; 3-Hydroxypimeloyl-CoA; 3-Oxopimeloyl-CoA; 6-Carboxyhex-2-enoyl-CoA; 6-Hydroxycyclohex-1-ene-1-carbonyl-CoA; Cyclohexa-2,5-diene-1-carbonyl-CoA; Cyclohexa-1,4-diene-1-carbonyl-CoA; Cyclohex-1-ene-1-carbonyl-CoA; 2-Hydroxycyclohexane-1-carbonyl-CoA; 2-Oxocyclohexane-1-carbonyl-CoA; 6-Oxocyclohex-1-ene-1-carbonyl-CoA; Cyclohexane-1-carboxylate; Cyclohexane-1-carbonyl-CoA; 5-Carboxy-2-pentenoyl-CoA; (S)-5-Oxo-2,5-dihydrofuran-2-acetate; 3,4-Didehydroadipyl-CoA; 3,4-Didehydroadipyl-CoA semialdehyde; 2,3-Epoxy-2,3-dihydrobenzoyl-CoA; 2,6-Dihydroxybenzoate; cis-4-Hydroxycyclohexane-1-carboxylate; 4-Oxocyclohex-2-ene-1-carboxylate; 4-Oxocyclohex-2,5-dienecarboxylate

The pathway described above: Benzoate degradation - Bradyrhizobium oligotrophicum
KEGG pathway aol00362
Class: Metabolism > Xenobiotics biodegradation and metabolism

## Related pathways
- Glycolysis / Gluconeogenesis; Citrate cycle (TCA cycle); Tyrosine metabolism; Phenylalanine metabolism; Chlorocyclohexane and chlorobenzene degradation; Aminobenzoate degradation; Folate biosynthesis
